AGORA2 Streptococcus pleomorphus DSM 20574, a genome-scale metabolic model of Streptococcus pleomorphus DSM 20574: subsystems with one or two reactions

Methane metabolism
1. D-arabino-3-Hexulose 6-phosphate formaldehyde-lyase, EC 4.1.2.43
   formaldehyde + D-ribulose 5-phosphate(2-) <-> D-arabino-6-Phospho-hex-3-ulose  (cytosol)
   Genes: g.207294.CDS.699
2. 6-phospho-3-hexuloisomerase, EC 5.3.1.27
   D-arabino-6-Phospho-hex-3-ulose <-> D-Fructose 6-phosphate  (cytosol)
   Genes: g.207294.CDS.735

Tryptophan metabolism
1. Acetyl Coenzyme A C-Acetyltransferase, EC 2.3.1.9
   2 Acetyl-CoA <-> Acetoacetyl-CoA + CoA  (cytosol)
   Genes: (g.207294.CDS.13 or g.207294.CDS.70) or (g.207294.CDS.13 or g.207294.CDS.70)

Glutathione metabolism
1. Alanyl Aminopeptidase (Cys-Gly), EC 3.4.11.1, 3.4.11.2, 3.4.11.23, 3.4.13.-, 3.4.13.18
   L-cysteinylglycine + H2O -> L-cysteine + Glycine  (cytosol)
   Genes: g.207294.CDS.784 or g.207294.CDS.958
2. Gamma-glutamyltransferase, EC 2.3.2.2
   L-cysteinylglycine + L-glutamate -> Reduced glutathione + H2O  (cytosol)

Ascorbate and aldarate metabolism
1. L-ascorbate 6-phosphate lactonase, EC 3.1.1.-
   L-ascorbate-6-phosphate + H2O -> 3-keto-L-gulonate-6-phosphate + H+  (cytosol)
   Genes: g.207294.CDS.1810
2. galactarate dehydratase, EC 4.2.1.42
   D-Galactarate -> 5-Dehydro-4-deoxy-D-glucarate + H2O  (cytosol)
   Genes: g.207294.CDS.788 or g.207294.CDS.1286

Biotin metabolism
1. biotin-[acetyl-CoA-carboxylase] ligase, irreversible, EC 6.2.1.11, 6.3.4.9, 6.3.4.10, 6.3.4.11, 6.3.4.15
   Biotinyl-5-AMP + Diphosphate -> ATP + Biotin + H+  (cytosol)
   Genes: g.207294.CDS.911
2. biotin-carboxyl-carrier-protein:carbon-dioxide ligase (ADP-forming)
   Holocarboxylase (biotin covalent bound to Lys residue of apoC) + ATP + Bicarbonate -> ADP + Carboxybiotin-carboxyl-carrier protein + H+ + phosphate  (cytosol)
   Genes: g.207294.CDS.911 and g.207294.CDS.554 and g.207294.CDS.911 and g.207294.CDS.186

Aminobenzoate degradation
1. Acylamide aminohydrolase, EC 3.5.1.4
   Benzamide + H2O -> benzoate + Ammonium  (cytosol)
   Genes: g.207294.CDS.1498

Benzoate degradation
1. 4-carboxymuconolactone decarboxylase, EC 4.1.1.44
   2-Carboxy-2,5-dihydro-5-oxofuran-2-acetate + H+ -> 5-Oxo-4,5-dihydrofuran-2-acetate + CO2  (cytosol)
   Genes: g.207294.CDS.1212 or g.207294.CDS.1403

Nucleotide sugar metabolism
1. Glucose-1-Phosphate Thymidylyltransferase, EC 2.7.7.24
   dTTP + D-Glucose 1-phosphate + H+ -> dTDP-glucose(2-) + Diphosphate  (cytosol)
   Genes: g.207294.CDS.1724
2. DTDPglucose 4, 6-Dehydratase, EC 4.2.1.46
   dTDP-glucose(2-) -> dTDP-4-dehydro-6-deoxy-alpha-D-glucose(2-) + H2O  (cytosol)
   Genes: g.207294.CDS.1286 or g.207294.CDS.788

tRNA Charging
1. Glutamyl-tRNA synthetase, EC 6.1.1.17
   ATP + L-glutamate + tRNA (Glu) -> AMP + L-Glutamyl-tRNA(Glu) + Diphosphate  (cytosol)
   Genes: g.207294.CDS.1721

Heme synthesis
1. Hydroxymethylbilane Synthase, EC 2.5.1.61, 4.3.1.8
   H2O + 4 Porphobilinogen -> Hydroxymethylbilane + 4 Ammonium  (cytosol)
   Genes: g.207294.CDS.1036

Biosynthesis of siderophore group nonribosomal peptides
1. isochorismatase, EC 3.3.2.1
   H2O + Isochorismate -> 2,3-Dihydro-2,3-dihydroxybenzoate + Pyruvate  (cytosol)
   Genes: g.207294.CDS.936

Lipopolysaccharide biosynthesis
1. 3-deoxy-manno-octulosonate cytidylyltransferase, EC 2.7.7.38
   CTP + 3-Deoxy-D-manno-2-octulosonate -> CMP-3-deoxy-D-manno-octulosonate + Diphosphate  (cytosol)
   Genes: g.207294.CDS.154
2. dTDP-4-dehydrorhamnose reductase, reversible, EC 1.1.1.133
   dTDP-4-dehydro-6-deoxy-L-mannose(2-) + H+ + NADPH <-> dTDP-L-rhamnose + NADP+  (cytosol)
   Genes: (g.207294.CDS.626 or g.207294.CDS.1118 or g.207294.CDS.1902) or (g.207294.CDS.1902 or g.207294.CDS.1118 or g.207294.CDS.626)

Oxidative phosphorylation
1. Inorganic Diphosphatase, EC 3.6.1.1
   H2O + Diphosphate -> H+ + 2 phosphate  (cytosol)
   Genes: g.207294.CDS.1563 or g.207294.CDS.1040

Miscellaneous
1. Peroxidase (Multiple Substrates), EC 1.11.1.21, 1.11.1.6, 1.11.1.7
   Hydrogen peroxide + methanol -> formaldehyde + 2 H2O  (cytosol)
   Genes: g.207294.CDS.933 or g.207294.CDS.933

Vitamin A metabolism
1. Retinol Dehydrogenase (All-Trans), EC 1.1.1.1, 1.1.1.105
   NAD+ + All-trans-Retinol <-> H+ + NADH + All-trans-Retinal  (cytosol)
   Genes: g.207294.CDS.53

Carbon fixation in photosynthetic organisms
1. Sedoheptulose 1,7-bisphosphate 1-phosphohydrolase
   H2O + Sedoheptulose 1,7-bisphosphate -> phosphate + Sedoheptulose 7-phosphate  (cytosol)
   Genes: g.207294.CDS.1315 or g.207294.CDS.1121 or g.207294.CDS.1749 or g.207294.CDS.1833

Selenoamino acid metabolism
1. Se-Adenosylselenohomocysteine Hydrolase, EC 3.3.1.1
   H2O + Se-Adenosylselenohomocysteine -> Adenosine + Selenohomocysteine  (cytosol)
   Genes: g.207294.CDS.936

Naphthalene degradation
1. Acetyl-CoA:acetoacetyl-CoA transferase, alpha subunit (EC 2.8.3.8), EC 2.8.3.-
   Naphthyl-2-methyl-succinic acid + Succinyl-CoA <-> Naphthyl-2-methyl-succinyl-CoA + Succinate  (cytosol)
   Genes: g.207294.CDS.39 and unknown gene

Steroid metabolism
1. Steryl-Sulfatase, EC 3.1.6.2
   3beta-hydroxyandrost-5-en-17-one 3-sulfate(1-) + H2O -> 3beta-hydroxyandrost-5-en-17-one + H+ + sulfate  (cytosol)
   Genes: g.207294.CDS.864

ROS detoxification
1. hydrogen peroxide reductase (thioredoxin), EC 1.11.1.7
   Hydrogen peroxide + Reduced thioredoxin -> 2 H2O + Oxidized thioredoxin  (cytosol)
   Genes: g.207294.CDS.1503
2. Hydrogen-Peroxide:Hydrogen-Peroxide Oxidoreductase Ec:1.11.1.6
   2 Hydrogen peroxide -> 2 H2O + O2  (cytosol)
   Genes: g.207294.CDS.933 or g.207294.CDS.933

Unassigned
1. ATP:(R)-Glycerate 3-Phosphotransferase Ec:2.7.1.31
   ATP + D-glycerate -> 3-Phospho-D-glycerate + ADP + H+  (cytosol)
   Genes: g.207294.CDS.1556 or g.207294.CDS.1855

Bile acid synthesis
1. Alcohol Dehydrogenase Bile Acid Biosynthesis
   NAD+ + 5beta-cholestane-3alpha,7alpha,26-triol <-> H+ + NADH + 3alpha,7alpha-dihydroxy-5beta-cholestan-26-al  (cytosol)
   Genes: g.207294.CDS.53